Pathway: Homologous recombination - Vigna unguiculata (cowpea)
KEGG pathway vun03440
Organism: Vigna unguiculata (cowpea) (Eukaryotes > Plants > Eudicots > Pea family)
Genes are placed on KEGG's reference pathway by orthology. The organism may not use every step.
Class: Genetic Information Processing > Replication and repair

Homologous recombination (HR) is essential for the accurate repair of DNA double-strand breaks (DSBs), potentially lethal lesions. HR takes place in the late S-G2 phase of the cell cycle and involves the generation of a single-stranded region of DNA, followed by strand invasion, formation of a Holliday junction, DNA synthesis using the intact strand as a template, branch migration and resolution. It is investigated that RecA/Rad51 family proteins play a central role. The breast cancer susceptibility protein Brca2 and the RecQ helicase BLM (Bloom syndrome mutated) are tumor suppressors that maintain genome integrity, at least in part, through HR.

Interactions and regulation (reference wiring, genes placed by orthology)
* RAD50 binds MRE11.
* RAD50 is linked to NBS1 (relation type not given).
* 114193021 [BRIP1] binds MEI1/114192749 [TOPBP1].
* 114162195 [BABAM] binds 114163049 [BRE] and 114183239 [BRCC3].
* 114187401 [BRCA2] binds 114164531 [SHFM1]/114193788 [SHFM1].

Genes
* 114176467: single-stranded DNA-binding protein, mitochondrial [K03111]
* RECA1 (114168627): DNA repair protein recA homolog 1, chloroplastic [K03553]
* RECA2 (114175678): DNA repair protein recA homolog 3, mitochondrial-like isoform X1 [K03553]
* 114196121: DNA repair protein recA homolog 3, mitochondrial-like [K03553]
* 114187284: DNA polymerase I B, chloroplastic/mitochondrial-like [K02335; EC 2.7.7.7]
* 114194362: DNA polymerase I A, chloroplastic/mitochondrial-like isoform X1 [K02335; EC 2.7.7.7]
* 114173409: ATP-dependent DNA helicase homolog RECG, chloroplastic isoform X1 [K03655; EC 5.6.2.4]
* RAD50 (114186230): DNA repair protein RAD50 isoform X1 [K10866; EC 3.6.-.-]
* MRE11 (114183455): double-strand break repair protein MRE11 [K10865]
* NBS1 (114195421): nijmegen breakage syndrome 1 protein isoform X1 [K10867]
* ATM (114195970): serine/threonine-protein kinase ATM [K04728; EC 2.7.11.1]
* BRCA1 (114187205): protein BREAST CANCER SUSCEPTIBILITY 1 homolog isoform X1 [K10683]
* BARD1 (114187250): BRCA1-associated RING domain protein 1 [K10683]
* 114193021: LOW QUALITY PROTEIN: Fanconi anemia group J protein homolog [K15362; EC 5.6.2.3]
* 114192749: BRCT domain-containing protein At4g02110 [K10728]
* MEI1 (114193159): DNA topoisomerase 2-binding protein 1-A isoform X1 [K10728]
* 114162195: uncharacterized protein LOC114162195 [K20776]
* 114163049: BRISC and BRCA1-A complex member 2 [K12173]
* 114183239: lys-63-specific deubiquitinase BRCC36-like [K11864; EC 3.4.19.-]
* 114187401: protein BREAST CANCER SUSCEPTIBILITY 2 homolog B-like isoform X1 [K08775]
* 114164531: protein DELETION OF SUV3 SUPPRESSOR 1(I)-like [K10881]
* 114193788: protein DSS1 HOMOLOG ON CHROMOSOME V-like [K10881]
* RPA1A (114163291): replication protein
* 114173421: replication protein
* RPA70B (114176156): replication protein
* 114176889: replication protein
* RPA2 (114193740): replication protein
* 114180226: replication protein
* 114192147: replication protein
* RAD51 (114177049): DNA repair protein RAD51 homolog [K04482]
* RAD51B (114184272): DNA repair protein RAD51 homolog 2 [K10869]
* RAD51C (114166111): DNA repair protein RAD51 homolog 3 isoform X1 [K10870]
* RAD51D (114169635): DNA repair protein RAD51 homolog 4 isoform X1 [K10871]
* XRCC2 (114169165): DNA repair protein XRCC2 homolog isoform X1 [K10879]
* XRCC3 (114183908): DNA repair protein XRCC3 homolog [K10880]
* 114169050: protein CHROMATIN REMODELING 35-like [K10875; EC 5.6.2.-]
* DRD1 (114169713): protein CHROMATIN REMODELING 35-like [K10875; EC 5.6.2.-]
* RAD54 (114171338): protein CHROMATIN REMODELING 25 [K10875; EC 5.6.2.-]
* 114184813: SNF2 domain-containing protein CLASSY 4-like [K10875; EC 5.6.2.-]
* 114184841: SNF2 domain-containing protein CLASSY 4-like [K10875; EC 5.6.2.-]
* 114191232: SNF2 domain-containing protein CLASSY 1-like [K10875; EC 5.6.2.-]
* 114195273: SNF2 domain-containing protein CLASSY 2-like [K10875; EC 5.6.2.-]
* 114164832: DNA polymerase delta catalytic subunit [K02327; EC 2.7.7.7]
* 114173115: DNA polymerase delta catalytic subunit-like isoform X1 [K02327; EC 2.7.7.7]
* POLD2 (114176071): DNA polymerase delta small subunit [K02328]
* POLD3 (114183515): uncharacterized protein LOC114183515 [K03504]
* POLD4 (114178940): DNA polymerase delta subunit 4 [K03505]
* 114163982: ATP-dependent DNA helicase Q-like 3 [K10901; EC 5.6.2.4]
* RECQ4A (114186620): ATP-dependent DNA helicase Q-like 4A [K10901; EC 5.6.2.4]
* 114174991: DNA topoisomerase 3-beta isoform X1 [K03165; EC 5.6.2.1]
* TOP3A (114195899): DNA topoisomerase 3-alpha isoform X1 [K03165; EC 5.6.2.1]
* MUS81 (114195742): crossover junction endonuclease MUS81 [K08991; EC 3.1.22.-]
* 114176018: crossover junction endonuclease EME1B-like [K10882; EC 3.1.22.-]
